Biosynthesis of various antibiotics - Caballeronia sp. SBC2
KEGG pathway caba00998
Organism: Caballeronia sp. SBC2 (Prokaryotes > Bacteria > Betaproteobacteria > Caballeronia)
Genes are placed on KEGG's reference pathway by orthology. The organism may not use every step.
Class: Metabolism > Biosynthesis of other secondary metabolites

[Reactions]
- Anthraniloyl-CoA => 2-Methylquinolin-4-ol. Anthraniloyl-CoA + 2 Malonyl-CoA <=> 2-Methylquinolin-4-ol + 3 CO2 + 3 CoA (R12049, EC 2.3.1.-). Catalysed by acyl carrier protein: SBC2_18210, acpP_1 (SBC2_18220), acpP_2 (SBC2_25930), acpP_3 (SBC2_78090).
- Phosphoenolpyruvate <=> 3-Phosphonopyruvate (R00661, EC 5.4.2.9). Catalysed by phosphoenolpyruvate phosphomutase: prpB_1 (SBC2_10680).
- 3-Phosphonopyruvate => Phosphonoacetaldehyde. 3-Phosphonopyruvate <=> Phosphonoacetaldehyde + CO2 (R04053, EC 4.1.1.82). Catalysed by phosphonopyruvate decarboxylase: SBC2_10690.
